Protoheme biosynthesis in Candidatus Protofrankia datiscae

Class: Porphyrin-containing compound metabolism. Proteins placed by automatic annotation (unreviewed entries).

Member: coproporphyrinogen III oxidase (coproporphyrin-forming) (EC 1.3.3.15). Genes: FsymDg_1824 (F8B6H3)
  coproporphyrinogen III + 3 O2 = coproporphyrin III + 3 H2O2 [RHEA:43436]
Member: coproporphyrin ferrochelatase (EC 4.99.1.9). Genes: cpfC (FsymDg_1771, F8B5N8)
  Fe-coproporphyrin III + 2 H(+) = coproporphyrin III + Fe(2+) [RHEA:49572]
